Photosynthesis in Patulibacter americanus DSM 16676
Subsystem of EMBL GEMs Patulibacter americanus DSM 16676, a genome-scale metabolic model of Patulibacter americanus DSM 16676. It holds 3 reactions and 3 genes.
The model file names no subsystems; reactions are grouped by the subsystem or pathway that their identifiers have in BiGG, VMH, KEGG or MetaCyc, so a group may be only a fragment of its pathway.

1. Ferredoxin---NADP+ reductase, EC 1.18.1.2
   H+ + NADP+ + 2 Reduced ferredoxin ⇌ NADPH + 2 Oxidized ferredoxin  (cytosol)

2. Mehler reaction, EC 1.6.3.2
   H+ + NADPH + 0.5 O2 → H2O + NADP+  (cytosol)
   Genes: WP_051160601.1

3. Succinate dehydrogenase (periplasm)
   Succinate [cytosol] + Plastoquinone [periplasm] → Fumarate [cytosol] + Plastoquinol [periplasm]
   Genes: WP_022929496.1 and WP_084630083.1

Genes: WP_051160601.1, WP_022929496.1, WP_084630083.1